One subsystem of EMBL GEMs Desulfomicrobium escambiense DSM 10707, a genome-scale metabolic model of Desulfomicrobium escambiense DSM 10707: 16 reactions and 19 genes.
The model file names no subsystems; reactions are grouped by the subsystem or pathway that their identifiers have in BiGG, VMH, KEGG or MetaCyc, so a group may be only a fragment of its pathway.

1. Calcium transport via ABC system, EC 3.6.3.8
   ATP [cytosol] + H2O [cytosol] + Calcium [extracellular space] -> ADP [cytosol] + Calcium [cytosol] + H+ [cytosol] + Phosphate [cytosol]
   Genes: WP_043776420.1

2. Formate dehydrogenase (quinone-8: 2 protons), EC 1.2.2.1
   Formate [cytosol] + 3 H+ [cytosol] + Ubiquinone-8 [cytosol] -> CO2 [cytosol] + Ubiquinol-8 [cytosol] + 2 H+ [extracellular space]
   Genes: WP_028576829.1

3. Glucose dehydrogenase (ubiquinone-8 as acceptor) (periplasm)
   Ubiquinone-8 [cytosol] + D-Glucose [periplasm] + H2O [periplasm] -> Ubiquinol-8 [cytosol] + D-Gluconate [periplasm] + H+ [periplasm]
   Genes: WP_028577752.1

4. Hydrogenase (ubiquinone-8: 2 protons) (periplasm)
   2 H+ [cytosol] + H2 [cytosol] + Ubiquinone-8 [cytosol] -> Ubiquinol-8 [cytosol] + 2 H+ [periplasm]
   Genes: WP_028577450.1 and WP_028578274.1 and WP_028578275.1 and WP_084435149.1

5. Hydrogenase (menaquinone8: 2 protons) (periplasm)
   2 H+ [cytosol] + H2 [cytosol] + Menaquinone 8 [cytosol] -> Menaquinol 8 [cytosol] + 2 H+ [periplasm]
   Genes: WP_028577450.1 and WP_028578274.1 and WP_028578275.1 and WP_084435149.1

6. L-Lactate dehydrogenase (ubiquinone), EC 1.1.2.3
   L-Lactate + Ubiquinone-8 -> Pyruvate + Ubiquinol-8  (cytosol)
   Genes: WP_028575935.1 or (WP_028577283.1 and WP_028577786.1 and WP_028577787.1) or (WP_028577786.1 and WP_028577787.1 and WP_084435572.1)

7. L-Lactate dehydrogenase (menaquinone), EC 1.1.2.3
   L-Lactate + Menaquinone 8 -> Menaquinol 8 + Pyruvate  (cytosol)
   Genes: WP_028575935.1 or (WP_028577283.1 and WP_028577786.1 and WP_028577787.1) or (WP_028577786.1 and WP_028577787.1 and WP_084435572.1)

8. NADH dehydrogenase (menaquinone-8 & 0 protons)
   H+ + Menaquinone 8 + NADH -> Menaquinol 8 + NAD+  (cytosol)
   Genes: WP_028576316.1

9. NADPH Quinone Reductase (Ubiquinone-8)
   H+ + NADPH + Ubiquinone-8 -> NADP+ + Ubiquinol-8  (cytosol)
   Genes: WP_028576895.1

10. NADPH Quinone Reductase (Menaquinone-8)
   H+ + Menaquinone 8 + NADPH -> Menaquinol 8 + NADP+  (cytosol)
   Genes: WP_028576316.1 or WP_028576895.1

11. QRr
   H+ + NADPH + Ubiquinone -> NADP+ + Ubiquinol  (cytosol)
   Genes: WP_028576747.1

12. Thioredoxin reductase (NADPH), EC 1.8.1.9
   H+ + NADPH + Oxidized thioredoxin -> NADP+ + Reduced thioredoxin  (cytosol)
   Genes: WP_028577016.1 or WP_028578352.1 or WP_051307004.1 or (WP_028577016.1 and WP_028578352.1) or (WP_028577211.1 and WP_028578352.1)

13. Thiosulfate Dehydrogenase ubiquinone 8  periplasm
   Ubiquinol-8 [cytosol] + 2 H+ [periplasm] + Thiosulfate [periplasm] -> 2 H+ [cytosol] + Ubiquinone-8 [cytosol] + Hydrogen sulfide [periplasm] + Sulfite [periplasm]

14. Hydrogenase (Demethylmenaquinone-8: 2 protons) (periplasm), EC 1.18.99.1
   2-Demethylmenaquinone 8 [cytosol] + 2 H+ [cytosol] + H2 [cytosol] -> 2-Demethylmenaquinol 8 [cytosol] + 2 H+ [periplasm]
   Genes: WP_028577450.1 and WP_028578274.1 and WP_028578275.1 and WP_084435149.1

15. Thiosulfate Dehydrogenase Demethylmenaquinol 8  periplasm
   2-Demethylmenaquinol 8 [cytosol] + 2 H+ [periplasm] + Thiosulfate [periplasm] -> 2-Demethylmenaquinone 8 [cytosol] + 2 H+ [cytosol] + Hydrogen sulfide [periplasm] + Sulfite [periplasm]

16. NADPH Quinone Reductase (2-Demethylmenaquinone-8)
   2-Demethylmenaquinone 8 + H+ + NADPH -> 2-Demethylmenaquinol 8 + NADP+  (cytosol)
   Genes: WP_028576895.1

Subsystem: Oxidative Phosphorylation